Carbohydrate-active enzymes of one genome, by CAZy family (locus or protein name [GenBank protein]).
Glycoside Hydrolases (GH) in 30 proteins; GlycosylTransferases (GT) in 15 proteins; Polysaccharide Lyases (PL) in 5 proteins; Carbohydrate Esterases (CE) in 2 proteins; Carbohydrate-Binding Modules (CBM) in 3 proteins

GH1
  GQ677_08300 [QHB65208.1]
  GQ677_03515 [QHB64313.1]
  GQ677_04640 [QHB64519.1]
  GQ677_01825 (LacG) [QHB64015.1]
GH2
  GQ677_04255 (UidA) [QHB64456.1]
  GQ677_03555 [QHB64321.1]
GH3
  GQ677_04290 [QHB64463.1]
GH13
  GQ677_01105 (TreC) [QHB63887.1]
  GQ677_01585 [QHB63972.1]
GH18
  GQ677_02595 [QHB64152.1]
GH23
  GQ677_05630 [QHB64710.1]
GH25
  GQ677_06515 [QHB64873.1]
  GQ677_08200 [QHB65188.1]
GH32
  GQ677_02585 [QHB64150.1]
GH38
  GQ677_03495 [QHB64309.1]
GH73
  GQ677_02790 [QHB64187.1]
  GQ677_07110 [QHB64981.1]
  GQ677_07730 [QHB65096.1]
  GQ677_07115 [QHB64982.1]
  GQ677_06075 [QHB64789.1]
  GQ677_04975 [QHB64584.1]
GH77
  GQ677_04745 (MalQ) [QHB64539.1]
GH84
  GQ677_03510 [QHB64312.1]
GH88
  GQ677_08100 [QHB65169.1]
GH125
  GQ677_03500 [QHB64310.1]
GH170
  GQ677_04645 [QHB64520.1]
GHnc
  GQ677_01395 [QHB63939.1]
  GQ677_00825 [QHB63835.1]
  GQ677_02635 [QHB64158.1]
GT2
  GQ677_07390 [QHB65036.1]
  GQ677_07405 [QHB65038.1]
  GQ677_08565 [QHB65256.1]
  GQ677_00785 (HasA) [QHB63828.1]
  GQ677_07375 [QHB65033.1]
GT4
  GQ677_07410 [QHB65039.1]
  GQ677_08535 [QHB65250.1]
  GQ677_08540 [QHB65251.1]
GT28
  GQ677_03805 [QHB64369.1]
GT35
  GQ677_04750 (GlgP) [QHB64540.1]
GT51
  GQ677_10155 [QHB65543.1]
  GQ677_03260 [QHB64275.1]
  GQ677_01245 [QHB63912.1]
GT81
  GQ677_08425 [QHB65229.1]
GT119
  GQ677_08170 [QHB65183.1]
PL8
  GQ677_06415 [QHB64856.1]
PL12
  GQ677_08120 [QHB65173.1]
PL16
  GQ677_02480 [QHB64130.1]
  GQ677_06105 [QHB64795.1]
  GQ677_06545 [QHB64879.1]
CE4
  GQ677_04185 [QHB64442.1]
CE9
  GQ677_03090 (NagA) [QHB64241.1]
CBM41+CBM41+CBM48+GH13
  GQ677_01610 [QHB63975.1]
CBM50
  GQ677_08730 [QHB65285.1]

Together, these records describe Streptococcus pyogenes 1085.